Organism: Arabidopsis halleri

Inferred computationally, by protein orthology, from the curated rice pathway; names of forms and residue numbers follow that pathway's proteins.

Steps, following the curated links (steps without a link are placed after those that make their inputs):

Step 1: Conversion of InsP3 into InsP4
Reaction: I(3,4,6)P3 + ATP => I(3,4,5,6)P4 + ADP
Takes place in: cytosol
Catalyst: ITPK, inositol-1,3,4-trisphosphate 5-kinase activity (EC 2.7.1.159)
Where:
  I(3,4,6)P3 = 1D-myo-inositol 3,4,6-trisphosphate
  I(3,4,5,6)P4 = 1D-myo-inositol 3,4,5,6-tetrakisphosphate(8-)
  ITPK = any of Homologues of ITPK1, g00093, g18073
  Homologues of ITPK1 = any of g19661, g00567
Followed by: step 2

Step 2: Conversion of InsP4 into InsP5
Reaction: I(3,4,5,6)P4 + ATP => I(1,3,4,5,6)P5 + ADP
Takes place in: cytosol
Catalyst: ITPK, inositol-3,4,5,6-tetrakisphosphate 1-kinase activity (EC 2.7.1.134)
Where:
  I(1,3,4,5,6)P5 = myo-inositol 1,3,4,5,6-pentakisphosphate(10-)

Step 3: Conversion of Glu-6P into Inositol-3P
Reaction: Glc6P => I3P
Takes place in: cytosol
Catalyst: Homologues of MIPS1, inositol-3-phosphate synthase activity (EC 5.5.1.4)
Where:
  Glc6P = D-glucopyranose 6-phosphate
  I3P = 1D-myo-inositol 3-phosphate
  Homologues of MIPS1 = any of g02868, g19198, g21668

Step 4: Conversion of Inositol-3P into Myo-Inositol
Reaction: I3P + H2O => Ins + Pi
Takes place in: cytosol
Catalyst: g02477, inositol monophosphate 1-phosphatase activity (EC 3.1.3.25)
Where:
  Ins = myo-inositol

Participating genes (8): g00093, g00567, g02477, g02868, g18073, g19198, g19661, g21668

Name of the pathway: Phytic acid biosynthesis (lipid-independent)
Plant Reactome R-AHA-1119434; GO: obsolete myo-inositol hexakisphosphate biosynthetic process, lipid-independent (GO:0033548)

Part of: Phytic acid biosynthesis